Organism: Mus musculus (translated from human by orthology)
Evidence: text mining, prediction, high-throughput screens or automatic expansion of pathway diagrams; not curated as such by hand

Text-mined or predicted regulation:
1. Ar (Androgen receptor) regulates transcription of [this gene product] [HTRIdb, ReMap, DoRothEA confidence D; PMID 20610535]
2. Transcription factors without a cited paper, each regulates transcription of [this gene product]: Ahr, Arnt, Atf3, Cdx2, Eomes, Fos, Fosl1, Fosl2, Foxa2, Foxm1, Foxo1, Foxp1, Grhl2, Gtf2b, Hif1a, Hoxb13, Jun, Junb, Jund, Lef1, Lhx2, Maff, Mafk, Nanog, Ncoa3, Nfic, Nr1h2, Nr3c1, Onecut1, Otx2, Pax6, Pgr, Prdm1, Prox1, Rela, Runx2, Runx3, Smad3, Sox2, Tcf12, Tcf7l2, Tead4, Terf2, Tp63, Twist1, Vdr, Zfp217, Zfp273, Zfp457, Zfp58, Zfp595, Zfp708, Zfp738, Zfp85, Znf728, Znf750 [ReMap, DoRothEA confidence D]; Cebpb [ENCODE-distal, ReMap, DoRothEA confidence D]; Ctcf, E2f4, Epas1, Prdm14, Spi1, Stat1, Tal1, Tfap2c [PAZAR, DoRothEA confidence D]; Ep300 [ENCODE-distal]; Esr1, Foxa1, Gata2, Gata3, Tp53 [PAZAR, ReMap, DoRothEA confidence B]; Esrra [HOCOMOCO, ReMap, DoRothEA confidence C]

Target: P3h2
Identifier: Q8CG71
Protein name: Prolyl 3-hydroxylase 2